A KEGG organism pathway
Organism: Francisella uliginis (Prokaryotes > Bacteria > other Gammaproteobacteria > Francisella)
Derived from the reference map by orthology, which does not show that the pathway is active here.

[Interactions and regulation (reference wiring, genes placed by orthology)]
- Capsular polysaccharide is linked to the complex of F7310_08375 [kpsM] + F7310_08380 [kpsT] + F7310_08385 [kpsE] (relation type not given).
- Lipopolysaccharide is linked to the complex of F7310_02820 [wzt] + F7310_02815 [wzm] (relation type not given).
- Lipoprotein is linked to the complex of F7310_08085 [lolD] + F7310_08090 [lolC_E_F] (relation type not given).
- Putrescine is linked to the complex of F7310_03745 [potI] + F7310_03755 [potG] + F7310_02930 [potF] + F7310_03750 [potH] (relation type not given).
- Lipopolysaccharide is linked to the complex of F7310_05645 [lptB] + F7310_06965 [lptG] + F7310_06960 [lptF] (relation type not given).
- D-Methionine is linked to the complex of F7310_03910 [metN] + F7310_03905 [metI] (relation type not given).
- Phospholipid is linked to the complex of F7310_01845 [mlaF]/F7310_03530 [mlaF] + F7310_01840 [mlaE]/F7310_03535 [mlaE] + F7310_01830 [mlaC] + F7310_01835 [mlaD]/F7310_03525 [mlaD] + F7310_01825 [mlaB] (relation type not given).
- Biotin is linked to F7310_02175 [bioY] (relation type not given).
- Biotin is linked to F7310_02175 [bioY] (relation type not given).

[Genes]
- F7310_02930: putrescine/spermidine ABC transporter substrate-binding protein [K11073]
- F7310_03745: putrescine ABC transporter permease PotI [K11074]
- F7310_03750: putrescine ABC transporter permease PotH [K11075]
- F7310_03755: transporter [K11076; EC 7.6.2.16]
- F7310_01830: hypothetical protein [K07323]
- F7310_01835: outer membrane lipid asymmetry maintenance protein MlaD [K02067]
- F7310_03525: mammalian cell entry protein [K02067]
- F7310_01840: ABC transporter permease [K02066]
- F7310_03535: ABC transporter permease [K02066]
- F7310_01825: hypothetical protein [K07122]
- F7310_01845: ABC transporter ATP-binding protein [K02065]
- F7310_03530: ABC transporter ATP-binding protein [K02065]
- F7310_03905: metal ABC transporter substrate-binding protein [K02072]
- F7310_03910: methionine ABC transporter ATP-binding protein [K02071]
- F7310_02175: hypothetical protein [K03523]
- F7310_08385: sugar ABC transporter [K10107]
- F7310_08375: polysialic acid transporter [K09688]
- F7310_08380: ABC transporter ATP-binding protein [K09689; EC 7.6.2.12]
- F7310_02815: ABC transporter [K09690]
- F7310_02820: hypothetical protein [K09691; EC 7.5.2.14]
- F7310_08090: cell division protein FtsX [K09808]
- F7310_08085: lipoprotein releasing system, ATP-binding protein [K09810; EC 7.6.2.-]
- F7310_06960: LPS export ABC transporter permease LptF [K07091]
- F7310_06965: LPS export ABC transporter permease LptG [K11720]
- F7310_05645: LPS export ABC transporter ATP-binding protein [K06861; EC 7.5.2.5]
- F7310_09160: lipid A export permease/ATP-binding protein MsbA [K11085; EC 7.5.2.6]
- F7310_03680: peptidase C39 [K11004]
- F7310_07035: thiol reductant ABC exporter subunit CydC [K16012]
- F7310_07040: thiol reductant ABC exporter subunit CydD [K16013]
- F7310_09740: ABC transporter ATP-binding protein [K02471]

The pathway described above: ABC transporters - Francisella uliginis
KEGG pathway frx02010
Class: Environmental Information Processing > Membrane transport
